A KEGG organism pathway
Organism: Pecten maximus (king scallop) (Eukaryotes > Animals > other Protostomes > Mollusks)
The steps and any description are KEGG's general ones. This genome's genes are matched to them by orthology.

[Interactions and regulation (reference wiring, genes placed by orthology)]
117325982 [LAMA1_2] group (117325982 [LAMA1_2], 117326421 [LAMA3_5], 117330290 [LAMB2], 117344564 [LAMC1]) activates 117343778 [ITGB1].
117316312 [COL1A] group (117316312 [COL1A], 117316273 [COL2A], 117342126 [COL4A], 117343074 [COL4A], 117315199 [COL6A], 117317677 [COL6A], 117330154 [COL6A], 117338517 [COL6A], 117341760 [COL6A], 117326156 [COL9A]) activates 117343778 [ITGB1].
117325982 [LAMA1_2] group activates 117343778 [ITGB1].
117316312 [COL1A] group activates 117343778 [ITGB1].
117325982 [LAMA1_2] group activates 117343778 [ITGB1].
117330999 [RELN] activates 117343778 [ITGB1].
117334287 [THBS2S]/117335429 [THBS2S]/117335964 [THBS2S] activates 117343778 [ITGB1].
117325982 [LAMA1_2] group activates 117343778 [ITGB1].
117334287 [THBS2S]/117335429 [THBS2S]/117335964 [THBS2S] activates 117343778 [ITGB1].
117316312 [COL1A] group activates 117343778 [ITGB1].
117316312 [COL1A] group activates 117343778 [ITGB1].
117325982 [LAMA1_2] group activates 117343778 [ITGB1].
117334287 [THBS2S]/117335429 [THBS2S]/117335964 [THBS2S] activates the complex of 117343778 [ITGB1] + 117343804 [ITGA4]/117343907 [ITGA4].
The complex of 117326358 [FREM1_2] + 117340118 [FRAS1] activates the complex of 117344236 [ITGA8] + 117343778 [ITGB1].
117316273 [COL2A] group (117316312 [COL1A], 117316273 [COL2A], 117342126 [COL4A], 117343074 [COL4A], 117315199 [COL6A], 117317677 [COL6A], 117330154 [COL6A], 117338517 [COL6A], 117341760 [COL6A], 117326156 [COL9A], 117334287 [THBS2S], 117335429 [THBS2S], 117335964 [THBS2S], 117326358 [FREM1_2], 117325982 [LAMA1_2], 117326421 [LAMA3_5], 117330290 [LAMB2], 117344564 [LAMC1], 117330999 [RELN], 117340118 [FRAS1]) activates the complex of 117343778 [ITGB1]/117343777 [ITGB6] + 117343804 [ITGA4] group (117343804 [ITGA4], 117343907 [ITGA4], 117343198 [ITGA9], 117344236 [ITGA8]).
The complex of 117343778 [ITGB1]/117343777 [ITGB6] + 117343804 [ITGA4] group activates 117330910 [FLNA] group (117330910 [FLNA], 117342037 [FLNA], 117342442 [FLNA], 117342596 [FLNA]), 117315470 [TLN], 117335488 [VCL], 117333567 [PXN], 117323558 [ACTN1_4], 117324446 [FERMT2], the complex of 117328075 [PARV] + 117342873 [LIMS1_2] + 117328918 [ILK], 117326351 [PTK2] and 117324630 [SRC].
117333567 [PXN] activates 117317706 [ACTB_G1] group (117317706 [ACTB_G1], 117325158 [ACTB_G1], 117325159 [ACTB_G1], 117325161 [ACTB_G1], 117326092 [ACTB_G1], 117330285 [ACTB_G1], 117338259 [ACTB_G1], 117338323 [ACTB_G1], 117338435 [ACTB_G1], 117340296 [ACTB_G1], 117341010 [ACTB_G1]).
117335488 [VCL] activates 117317706 [ACTB_G1] group.
117315470 [TLN] activates 117317706 [ACTB_G1] group.
117330910 [FLNA] group activates 117317706 [ACTB_G1] group.
The complex of 117328075 [PARV] + 117342873 [LIMS1_2] + 117328918 [ILK] activates 117317706 [ACTB_G1] group.
117323558 [ACTN1_4] activates 117317706 [ACTB_G1] group.
117328918 [ILK] inhibits 117341186 [GSK3B] by phosphorylation.
117328918 [ILK] activates 117324271 [AKT] by phosphorylation.
117324271 [AKT] activates 117314650 [MTOR] by phosphorylation.
117341186 [GSK3B] inhibits 117317729 [CTNNB1] by phosphorylation.
117317729 [CTNNB1] indirectly activates 117327319 [CCND2].
117323214 [RAC1] group (117323214 [RAC1], 117323215 [RAC1], 117323216 [RAC1], 117323741 [RAC1], 117341934 [RAC1]) indirectly activates 117317706 [ACTB_G1] group.
117323181 [CDC42] group (117323181 [CDC42], 117323217 [CDC42], 117323501 [CDC42], 117323971 [CDC42], 117344927 [CDC42]) indirectly activates 117317706 [ACTB_G1] group.
117318155 [EGFR]/117329218 [FLT1]/117330474 [MET] binds 117343019 [NCK2].
117343019 [NCK2] binds 117342873 [LIMS1_2].

[Genes]
117317729: catenin beta 1 [K02105]
117341186: glycogen synthase kinase-3 beta-like isoform X1 [K03083; EC 2.7.11.26]
117318155: epidermal growth factor receptor-like isoform X1 [K04361; EC 2.7.10.1]
117323214: rho-related GTP-binding protein RhoH-like [K04392]
117323215: cell division control protein 42 homolog [K04392]
117323216: cell division control protein 42 homolog [K04392]
117323741: ras-related C3 botulinum toxin substrate 1 [K04392]
117341934: ras-related C3 botulinum toxin substrate 1-like [K04392]
117323181: cell division control protein 42 homolog [K04393]
117323217: rho-related protein racD-like [K04393]
117323501: cell division control protein 42 homolog [K04393]
117323971: cell division control protein 42 homolog [K04393]
117344927: cdc42 homolog [K04393]
117330910: LOW QUALITY PROTEIN: filamin-A-like [K04437]
117342037: LOW QUALITY PROTEIN: filamin-A-like [K04437]
117342442: filamin-A-like [K04437]
117342596: LOW QUALITY PROTEIN: filamin-A-like [K04437]
117324271: RAC serine/threonine-protein kinase [K04456; EC 2.7.11.1]
117334287: cartilage oligomeric matrix protein-like isoform X1 [K04659]
117335429: LOW QUALITY PROTEIN: uncharacterized protein LOC117335429 [K04659]
117335964: cartilage oligomeric matrix protein-like [K04659]
117329218: FMS-like tyrosine kinase 1 [K05096; EC 2.7.10.1]
117330474: hepatocyte growth factor receptor-like [K05099; EC 2.7.10.1]
117344564: laminin, gamma 1 [K05635]
117325982: laminin, alpha 1/2 [K05637]
117317706: actin, adductor muscle [K05692]
117325158: actin-3-like [K05692]
117325159: actin-2 isoform X1 [K05692]
117325161: actin-3-like [K05692]
117326092: actin, cytoplasmic 1-like [K05692]
117330285: actin, plasmodial isoform-like [K05692]
117338259: actin-3-like [K05692]
117338323: actin, cytoplasmic 2-like isoform X1 [K05692]
117338435: actin-85C-like [K05692]
117340296: actin, non-muscle 6.2-like [K05692]
117341010: actin, cytoplasmic-like [K05692]
117323558: alpha-actinin-like isoform X1 [K05699]
117335488: vinculin-like isoform X1 [K05700]
117324630: tyrosine-protein kinase Src [K05704; EC 2.7.10.2]
117343778: integrin beta-PS-like isoform X1 [K05719]
117326351: focal adhesion kinase 1 [K05725; EC 2.7.10.2]
117333567: paxillin [K05760]
117316312: collagen type I alpha [K06236]
117342126: collagen alpha-2(IV) chain-like [K06237]
117343074: collagen alpha-1(IV) chain-like [K06237]
117315199: collagen alpha-1(VII) chain-like [K06238]
117317677: uncharacterized protein LOC117317677 isoform X1 [K06238]
117330154: collagen alpha-3(VI) chain-like [K06238]
117338517: uncharacterized protein LOC117338517 [K06238]
117341760: uncharacterized protein LOC117341760 [K06238]
117326421: laminin, alpha 3/5 [K06240]
117330290: laminin, beta 2 [K06243]
117330999: reelin [K06249; EC 3.4.21.-]
117315470: talin-1-like isoform X1 [K06271]
117328918: integrin-linked protein kinase-like isoform X1 [K06272; EC 2.7.11.1]
117328075: beta-parvin-like [K06275]
117343804: integrin alpha-9-like [K06483]
117343907: integrin alpha-9-like isoform X1 [K06483]
117344236: integrin alpha 8 [K06584]
117343198: integrin alpha 9 [K06585]
117343777: integrin beta-6-like [K06589]
117314650: serine/threonine-protein kinase mTOR [K07203; EC 2.7.11.1]
117326156: collagen type IX alpha [K08131]
117327319: G1/S-specific cyclin-D2 [K10151]
117324446: kindlin 2 [K17083]
117316273: collagen type II alpha [K19719]
117343019: NCK adaptor protein 2 [K19862]
117342873: LIM and senescent cell antigen-like-containing domain protein 1/2 [K23354]
117340118: extracelluar matrix protein FRAS1 [K23379]
117326358: LOW QUALITY PROTEIN: FRAS1-related extracellular matrix protein 1-like [K23380]

The pathway described above: Integrin signaling - Pecten maximus (king scallop)
KEGG pathway pmax04518
